Organism: Homo sapiens

Predicted complexes listed under this subunit:
[this subunit], TTC23L [hu.MAP, hu.MAP2]

Subunit: IQCE